Pentose and glucuronate interconversion in Jannaschia helgolandensis

Class: Carbohydrate metabolism. Proteins placed by automatic annotation (unreviewed entries).

Member: glucuronate isomerase (EC 5.3.1.12). Genes: SAMN04488526_3284 (A0A1H7SAZ9)
  D-glucuronate = D-fructuronate [RHEA:13049]
Member: mannonate dehydratase (EC 4.2.1.8). Genes: uxuA (SAMN04488526_3288, A0A1H7SCG6)
  D-mannonate = 2-dehydro-3-deoxy-D-gluconate + H2O [RHEA:20097]
